# Variovorax sp. YR566

Carbohydrate-active enzymes of this genome, by CAZy family (locus or protein name [GenBank protein]).
Taxonomy ID: 3450237
Lineage: cellular organisms; Bacteria; Pseudomonadati; Pseudomonadota; Betaproteobacteria; Burkholderiales; Comamonadaceae; Variovorax; unclassified Variovorax
Glycoside Hydrolases (GH) in 35 proteins; GlycosylTransferases (GT) in 45 proteins; Carbohydrate Esterases (CE) in 4 proteins; Carbohydrate-Binding Modules (CBM) in 11 proteins

GH3 (4): ACTG4X_20660 [XYV73910.1]; ACTG4X_01035 [XYV76666.1]; ACTG4X_09790 (NagZ) [XYV78333.1]; ACTG4X_24725 (fragment) [XYV74685.1]
GH13 (4): ACTG4X_24750 [XYV74690.1]; ACTG4X_14510 [XYV79243.1]; ACTG4X_14515 (TreS) [XYV79244.1]; ACTG4X_03710 [XYV77179.1]
GH15 (3): ACTG4X_24735 [XYV74687.1]; ACTG4X_26490 [XYV75028.1]; ACTG4X_06945 [XYV77787.1]
GH23 (5): ACTG4X_27935 [XYV75301.1]; ACTG4X_22585 [XYV74278.1]; ACTG4X_06980 [XYV77794.1]; ACTG4X_20425 [XYV73863.1]; ACTG4X_15940 [XYV79520.1]
GH28 (1): ACTG4X_34860 [XYV80240.1]
GH73 (1): ACTG4X_26775 (FlgJ) [XYV75081.1]
GH77+GH13 (1): ACTG4X_14535 [XYV79248.1]
GH102 (2): ACTG4X_04265 (MltA) [XYV77284.1]; ACTG4X_33845 (MltA) [XYV76425.1]
GH103 (1): ACTG4X_22280 (MltB) [XYV74220.1]
GH144 (1): ACTG4X_24730 [XYV74686.1]
GH186 (1): ACTG4X_21505 [XYV74072.1]
GHnc (2): ACTG4X_02390 [XYV76921.1]; ACTG4X_17680 [XYV73348.1]
GT1 (2): ACTG4X_13470 [XYV79044.1]; ACTG4X_33375 [XYV76335.1]
GT2 (14): ACTG4X_05840 [XYV77576.1]; ACTG4X_13675 (fragment) [XYV79083.1]; ACTG4X_08535 [XYV78095.1]; ACTG4X_02040 [XYV76856.1]; ACTG4X_14495 [XYV79240.1]; ACTG4X_13665 (fragment) [XYV79081.1]; ACTG4X_16790 [XYV79685.1]; ACTG4X_24910 (fragment) [XYV74722.1]; ACTG4X_12450 [XYV78846.1]; ACTG4X_06790 (MdoH) [XYV77757.1]; ACTG4X_21135 [XYV74000.1]; ACTG4X_05845 [XYV77577.1]; ACTG4X_05540 (PgaC) [XYV77519.1]; ACTG4X_05700 [XYV77549.1]
GT2+GT2 (1): ACTG4X_05835 [XYV79748.1]
GT4 (5): ACTG4X_17665 [XYV73345.1]; ACTG4X_02395 [XYV76922.1]; ACTG4X_05815 [XYV77572.1]; ACTG4X_35995 [XYV80058.1]; ACTG4X_17685 [XYV73349.1]
GT4+GT9+GT4 (1): ACTG4X_05790 [XYV77567.1]
GT5 (1): ACTG4X_03690 (GlgA) [XYV77175.1]
GT19 (1): ACTG4X_19455 (LpxB) [XYV73684.1]
GT20 (1): ACTG4X_06940 (OtsA) [XYV77786.1]
GT25 (1): ACTG4X_30555 (fragment) [XYV75789.1]
GT28 (2): ACTG4X_32955 [XYV76253.1]; ACTG4X_06555 (MurG) [XYV77711.1]
GT30 (1): ACTG4X_11430 [XYV78644.1]
GT35 (1): ACTG4X_03685 [XYV77174.1]
GT41 (1): ACTG4X_08240 [XYV78039.1]
GT51 (6): ACTG4X_01010 [XYV76661.1]; ACTG4X_09280 (PbpC) [XYV78236.1]; ACTG4X_00545 (PbpC) [XYV76571.1]; ACTG4X_01040 [XYV76667.1]; ACTG4X_07990 [XYV77990.1]; ACTG4X_06635 (MtgA) [XYV77726.1]
GT84+GH189+GH94 (1): ACTG4X_09600 [XYV78297.1]
GT104 (1): ACTG4X_23205 (EarP) [XYV74393.1]
GT119 (2): ACTG4X_06550 (FtsW) [XYV77710.1]; ACTG4X_06670 (RodA) [XYV77733.1]
GTnc (2): ACTG4X_32825 [XYV76227.1]; ACTG4X_09800 [XYV78335.1]
CE4 (2): ACTG4X_25490 (PuuE) [XYV74834.1]; ACTG4X_19035 [XYV73608.1]
CE4+GH153 (1): ACTG4X_05545 (PgaB) [XYV77520.1]
CE11 (1): ACTG4X_06585 (LpxC) [XYV77717.1]
CBM48+GH13 (5): ACTG4X_14505 (GlgB) [XYV79242.1]; ACTG4X_03700 (GlgX) [XYV77177.1]; ACTG4X_14530 (TreZ) [XYV79247.1]; ACTG4X_14525 (GlgX) [XYV79246.1]; ACTG4X_03705 (GlgB) [XYV77178.1]
CBM50 (5): ACTG4X_33665 [XYV76389.1]; ACTG4X_17745 [XYV73361.1]; ACTG4X_23100 [XYV74375.1]; ACTG4X_32635 (LysM) [XYV76189.1]; ACTG4X_13475 [XYV79045.1]
CBMnc (1): ACTG4X_03260 [XYV77093.1]